S-adenosyl-L-methionine biosynthesis in Methylocella tundrae

Class: Amino-acid biosynthesis. Proteins placed by automatic annotation (unreviewed entries).

Other members. Genes: metK (MPC4_10297, A0A4U8Z278)
